Organism: Quercus lobata
Source: MapMan bin assignment (PLAZA 5.0)

Large subunit alpha (1):
LOC115980076

Large subunit beta (1):
- LOC115971931 (beta-adaptin-like protein C)

Medium subunit mu (1):
LOC115971435

Small subunit sigma (1):
- LOC115974488 (SNARE-like superfamily protein)

MapMan bin: Vesicle trafficking > post-Golgi trafficking > clathrin coated vesicle (CCV) machinery > AP-2 cargo adaptor complex
Identifier: 22.3.1.3
Parent bin: Vesicle trafficking > post-Golgi trafficking > clathrin coated vesicle (CCV) machinery
Child terms with annotated genes: Vesicle trafficking > post-Golgi trafficking > clathrin coated vesicle (CCV) machinery > AP-2 cargo adaptor complex > large subunit alpha (AP2A) (1); Vesicle trafficking > post-Golgi trafficking > clathrin coated vesicle (CCV) machinery > AP-2 cargo adaptor complex > large subunit beta (AP1/2B) (1); Vesicle trafficking > post-Golgi trafficking > clathrin coated vesicle (CCV) machinery > AP-2 cargo adaptor complex > medium subunit mu (AP2M) (1); Vesicle trafficking > post-Golgi trafficking > clathrin coated vesicle (CCV) machinery > AP-2 cargo adaptor complex > small subunit sigma (AP2S) (1)
